Path2Models BMID000000141588: Reactions with no subsystem
Organism: Meyerozyma guilliermondii (strain ATCC 6260 / CBS 566 / DSM 6381 / JCM 1539 / NBRC 10279 / NRRL Y-324)
22 reactions and 32 genes.

1. O3-acetyl-L-serine:thiosulfate 2-amino-2-carboxyethyltransferase (reducing, L-cysteine-forming), EC 2.5.1.47, 2.5.1.49, 4.2.99.8
   H(+) + thioredoxin + trioxidosulfanidosulfate(1-) + O-acetyl-L-serine zwitterion <=> thioredoxin disulfide + acetate + L-cysteine zwitterion + HSO(3)(-)  (intracellular)
   Genes: PGUG_03168 or PGUG_04175

2. citrate oxaloacetate-lyase (forming acetate from the pro-S carboxymethyl group of citrate), EC 4.1.3.6
   citrate <=> acetate + oxaloacetate  (intracellular)
   Genes: CIT1

3. R02508, EC 2.5.1.48
   H(+) + succinate(2-) + cystathionine <=> L-cysteine zwitterion + O-succinyl-L-homoserinate(1-)  (intracellular)
   Genes: STR2

4. R03157, EC 3.1.2.4, 6.2.1.-
   CoA + ATP + 3-hydroxypropanoate <=> 3-hydroxypropanoyl-CoA(4-) + ADP + phosphate  (intracellular)
   Genes: EHD3

5. methanol:hydrogen-peroxide oxidoreductase, EC 1.11.1.21, 1.11.1.6, 1.11.1.7
   2 H2O + formaldehyde <=> methanol + hydrogen peroxide  (intracellular)
   Genes: CAT1 or PGUG_05581

6. Cystathionine L-homocysteine-lyase (deaminating), EC 4.4.1.8
   H2O + cystathionine <=> homocysteine zwitterion + NH4(+) + pyruvate  (intracellular)
   Genes: PGUG_02075

7. 2-Acetolactate pyruvate-lyase (carboxylating), EC 2.2.1.6
   pyruvate + 2-Hydroxyethyl-ThPP <=> H(+) + 2-acetyllactate + Thiamine diphosphate  (intracellular)
   Genes: ILV2 or ILV6

8. pyruvate:NAD+ 2-oxidoreductase (CoA-acetylating), EC 1.2.1.-, 1.2.1.51, 1.2.4.1, 1.8.1.4, 2.3.1.12
   CoA + pyruvate + NAD(+) <=> NADH(2-) + CO(2) + acetyl-CoA(4-)  (intracellular)
   Genes: LAT1 or LPD1 or PDB1 or PDA1

9. Acetyl-CoA:carbon-dioxide ligase (ADP-forming), EC 6.4.1.2
   acetyl-CoA(4-) + Carboxybiotin-carboxyl-carrier protein <=> malonyl-CoA(5-) + Holo-[carboxylase]  (intracellular)
   Genes: ACC1

10. biotin-carboxyl-carrier-protein:carbon-dioxide ligase (ADP-forming), EC 6.3.4.14
   ATP + bicarbonate + Holo-[carboxylase] <=> Carboxybiotin-carboxyl-carrier protein + ADP + phosphate  (intracellular)
   Genes: ACC1

11. 2-Oxoglutarate dehydrogenase complex, EC 1.2.1.52, 1.2.4.2, 1.8.1.4, 2.3.1.61
   CoA + 2-oxoglutarate + NAD(+) <=> NADH(2-) + CO(2) + succinyl-CoA(5-)  (intracellular)
   Genes: LPD1 or KGD1 or KGD2

12. 2-oxoglutarate:[dihydrolipoyllysine-residue succinyltransferase]-lipoyllysine 2-oxidoreductase (decarboxylating, acceptor-succinylating), EC 1.2.4.2
   2 H(+) + 2-oxoglutarate + Enzyme N6-(lipoyl)lysine <=> CO(2) + [Dihydrolipoyllysine-residue succinyltransferase] S-succinyldihydrolipoyllysine  (intracellular)
   Genes: LPD1 or KGD1 or KGD2

13. (1R,2S)-1-hydroxybutane-1,2,4-tricarboxylate:NAD+ oxidoreductase (decarboxylating), EC 1.1.1.87
   H(+) + oxalo-glutarate <=> CO(2) + 2-oxoadipate(2-)  (intracellular)
   Genes: PGUG_03876

14. RXN-13158.c, EC 1.1.1.85
   NAD(+) + (2R,3S)-3-isopropylmalate(2-) <=> NADH(2-) + CO(2) + 4-methyl-2-oxopentanoate  (intracellular)
   Genes: LEU2

15. 2-Propyn-1-al:NAD+ oxidoreductase, EC 1.2.1.3
   H2O + prop-2-ynal + NAD(+) <=> 2 H(+) + NADH(2-) + propynoate  (intracellular)
   Genes: PGUG_02417 or PGUG_02735 or ALD5 or PGUG_05452

16. (1R,2S)-1-hydroxybutane-1,2,4-tricarboxylate:NAD+ oxidoreductase (decarboxylating), EC 1.1.1.155, 1.1.1.87
   H(+) + NADH(2-) + oxalo-glutarate <=> NAD(+) + (1R,2S)-homoisocitrate  (intracellular)
   Genes: PGUG_03876

17. L-Histidinol:NAD+ oxidoreductase, EC 1.1.1.23
   3 H(+) + 2 NADH(2-) + L-histidine zwitterion <=> L-histidinol(1+) + H2O + 2 NAD(+)  (intracellular)
   Genes: HIS4

18. citrate hydroxymutase, EC 4.2.1.3
   isocitrate(3-) <=> citrate  (intracellular)
   Genes: ACO1 or ACO2

19. squalene synthase, EC 2.5.1.21
   H(+) + 2 Farnesyl diphosphate + NADPH <=> 2 diphosphate(3-) + squalene + NADP(+)  (intracellular)
   Genes: ERG9

20. succinate:acceptor oxidoreductase, EC 1.3.99.1
   AH2 + fumarate(2-) <=> succinate(2-) + an oxidized electron acceptor  (intracellular)
   Genes: SDH4 or SDH2 or PGUG_04469 or SDH12

21. 3-isopropylmalate dehydratase, EC 4.2.1.33
   (2S)-2-isopropylmalate(2-) <=> (2R,3S)-3-isopropylmalate(2-)  (intracellular)
   Genes: LEU1

22. BIOMASS_REACTION
   glycine + L-tyrosine zwitterion + L-aspartate(1-) + L-lysinium(1+) + L-threonine zwitterion + L-isoleucine zwitterion + L-leucine zwitterion + L-valine zwitterion + L-argininium(1+) + L-asparagine zwitterion + glutamate(1-) + L-glutamine zwitterion + L-proline + L-histidine zwitterion + L-alanine zwitterion + L-serine + L-cysteine zwitterion + L-methionine zwitterion + L-phenylalanine + L-tryptophan zwitterion + AMP + GMP(3-) + CMP + UMP(2-) + dAMP + dGMP(2-) + dCMP(2-) + dTMP + glycogen + ATP => ADP + phosphate + biomass  (biomass)